# RNA processing > RNA surveillance > mRNA deadenylation-dependent decay > mRNA decapping complex

Organism: Lolium perenne
Source: MapMan bin assignment (PLAZA 5.0)

RNA processing > RNA surveillance > mRNA deadenylation-dependent decay > mRNA decapping complex > regulatory component DCP1 (2):
V3.Lp_chr4_0G12396, V3.Lp_chr5_0G7516

RNA processing > RNA surveillance > mRNA deadenylation-dependent decay > mRNA decapping complex > hydrolase component DCP2 (1):
V3.Lp_chr6_0G20068

RNA processing > RNA surveillance > mRNA deadenylation-dependent decay > mRNA decapping complex > regulatory component DCP5 (1):
V3.Lp_chr3_0G6364

RNA processing > RNA surveillance > mRNA deadenylation-dependent decay > mRNA decapping complex > scaffold component VCS (2):
- V3.Lp_chr6_0G14788
- V3.Lp_chr7_0.1G3068

Identifier: 16.4.2.2
Parent bin: RNA processing > RNA surveillance > mRNA deadenylation-dependent decay
Child terms with annotated genes: RNA processing > RNA surveillance > mRNA deadenylation-dependent decay > mRNA decapping complex > regulatory component DCP1 (2); RNA processing > RNA surveillance > mRNA deadenylation-dependent decay > mRNA decapping complex > hydrolase component DCP2 (1); RNA processing > RNA surveillance > mRNA deadenylation-dependent decay > mRNA decapping complex > regulatory component DCP5 (1); RNA processing > RNA surveillance > mRNA deadenylation-dependent decay > mRNA decapping complex > scaffold component VCS (2)
